Glycerophospholipid metabolism in Thermoanaerobacter italicus Ab9
Subsystem of EMBL GEMs Thermoanaerobacter italicus Ab9, a genome-scale metabolic model of Thermoanaerobacter italicus Ab9. It holds 92 reactions and 11 genes.
The model file names no subsystems; reactions are grouped by the subsystem or pathway that their identifiers have in BiGG, VMH, KEGG or MetaCyc, so a group may be only a fragment of its pathway.

1. 2-acyl-glycerophospho-ethanolamine acyltransferase (n-C12:0)
   2-Acyl-sn-glycero-3-phosphoethanolamine (n-C12:0) + ATP + Dodecanoate (n-C12:0) => AMP + Phosphatidylethanolamine (didodecanoyl, n-C12:0) + Diphosphate  (cytosol)

2. Acyl-(acyl carrier protein):phosphate acyltransferase (C12:0)
   Dodecanoyl-ACP (n-C12:0ACP) + H+ + Phosphate => Acyl carrier protein + Dodecanoly-phosphate (n-C12:0)  (cytosol)
   Genes: WP_012995334.1

3. Acyl-phosphate:glycerol-3-phosphate acyltransferase (C12:0)
   Dodecanoly-phosphate (n-C12:0) + Glycerol 3-phosphate => 1-dodecanoyl-sn-glycerol 3-phosphate + H+ + Phosphate  (cytosol)
   Genes: WP_012995447.1 or WP_012995570.1

4. 1-tetradecanoyl-sn-glycerol 3-phosphate O-acyltransferase (n-C12:0), EC 2.3.1.51
   1-dodecanoyl-sn-glycerol 3-phosphate + Dodecanoyl-ACP (n-C12:0ACP) => Acyl carrier protein + 1,2-didodecanoyl-sn-glycerol 3-phosphate  (cytosol)
   Genes: WP_012995856.1

5. CDP-diacylglycerol synthetase (n-C12:0), EC 2.7.7.41
   CTP + H+ + 1,2-didodecanoyl-sn-glycerol 3-phosphate => CDP-1,2-didodecanoylglycerol + Diphosphate  (cytosol)
   Genes: WP_012995243.1

6. Phosphatidylglycerol synthase (n-C12:0), EC 2.7.8.5
   CDP-1,2-didodecanoylglycerol + Glycerol 3-phosphate => CMP + H+ + Phosphatidylglycerophosphate (didodecanoyl, n-C12:0)  (cytosol)
   Genes: WP_012995228.1

7. Phosphatidylglycerol phosphate phosphatase (n-C14:0), EC 3.1.3.27
   H2O + Phosphatidylglycerophosphate (didodecanoyl, n-C12:0) => Phosphatidylglycerol (didodecanoyl, n-C12:0) + Phosphate  (cytosol)

8. Acyl-(acyl carrier protein):phosphate acyltransferase (C14:0)
   H+ + Myristoyl-ACP (n-C14:0ACP) + Phosphate => Acyl carrier protein + Tetradecanoyl-phosphate (n-C14:0)  (cytosol)
   Genes: WP_012995334.1

9. Acyl-phosphate:glycerol-3-phosphate acyltransferase (C14:0)
   Glycerol 3-phosphate + Tetradecanoyl-phosphate (n-C14:0) => 1-tetradecanoyl-sn-glycerol 3-phosphate + H+ + Phosphate  (cytosol)
   Genes: WP_012995447.1 or WP_012995570.1

10. 1-tetradecanoyl-sn-glycerol 3-phosphate O-acyltransferase (n-C14:0), EC 2.3.1.51
   1-tetradecanoyl-sn-glycerol 3-phosphate + Myristoyl-ACP (n-C14:0ACP) => Acyl carrier protein + 1,2-ditetradecanoyl-sn-glycerol 3-phosphate  (cytosol)
   Genes: WP_012995856.1

11. CDP-diacylglycerol synthetase (n-C14:0), EC 2.7.7.41
   CTP + H+ + 1,2-ditetradecanoyl-sn-glycerol 3-phosphate => CDP-1,2-ditetradecanoylglycerol + Diphosphate  (cytosol)
   Genes: WP_012995243.1

12. Phosphatidylglycerol synthase (n-C14:0)
   CDP-1,2-ditetradecanoylglycerol + Glycerol 3-phosphate => CMP + H+ + Phosphatidylglycerophosphate (ditetradecanoyl, n-C14:0)  (cytosol)
   Genes: WP_012995228.1

13. Phosphatidylglycerol phosphate phosphatase (n-C14:0)
   H2O + Phosphatidylglycerophosphate (ditetradecanoyl, n-C14:0) => Phosphatidylglycerol (ditetradecanoyl, n-C14:0) + Phosphate  (cytosol)

14. Acylphosphatase (C14:0)
   H2O + Tetradecanoyl-phosphate (n-C14:0) => 2 H+ + Phosphate + Tetradecanoate (n-C14:0)  (cytosol)
   Genes: WP_012995540.1

15. 2-acyl-glycerophospho-ethanolamine acyltransferase (n-C14:0)
   2-Acyl-sn-glycero-3-phosphoethanolamine (n-C14:0) + ATP + Tetradecanoate (n-C14:0) => AMP + Phosphatidylethanolamine (ditetradecanoyl, n-C14:0) + Diphosphate  (cytosol)

16. Acyl-(acyl carrier protein):phosphate acyltransferase (C14:1)
   H+ + Phosphate + Cis-tetradec-7-enoyl-[acyl-carrier protein] (n-C14:1) => Acyl carrier protein + Tetradecanoyl-phosphate (n-C14:1)  (cytosol)
   Genes: WP_012995334.1

17. Acylphosphatase (C14:1)
   H2O + Tetradecanoyl-phosphate (n-C14:1) => 2 H+ + Phosphate + Tetradecenoate (n-C14:1)  (cytosol)
   Genes: WP_012995540.1

18. 2-acyl-glycerophospho-ethanolamine acyltransferase (n-C14:1)
   2-Acyl-sn-glycero-3-phosphoethanolamine (n-C14:1) + ATP + Tetradecenoate (n-C14:1) => AMP + Phosphatidylethanolamine (ditetradec-7-enoyl, n-C14:1) + Diphosphate  (cytosol)

19. Acyl-(acyl carrier protein):phosphate acyltransferase (C16:0)
   H+ + Palmitoyl-ACP (n-C16:0ACP) + Phosphate => Acyl carrier protein + Hexadecanoyl-phosphate (n-C16:0)  (cytosol)
   Genes: WP_012995334.1

20. Acyl-phosphate:glycerol-3-phosphate acyltransferase (C16:0)
   Glycerol 3-phosphate + Hexadecanoyl-phosphate (n-C16:0) => 1-hexadecanoyl-sn-glycerol 3-phosphate + H+ + Phosphate  (cytosol)
   Genes: WP_012995447.1 or WP_012995570.1

21. 1-hexadecanoyl-sn-glycerol 3-phosphate O-acyltransferase (n-C16:0), EC 2.3.1.51
   1-hexadecanoyl-sn-glycerol 3-phosphate + Palmitoyl-ACP (n-C16:0ACP) => Acyl carrier protein + 1,2-dihexadecanoyl-sn-glycerol 3-phosphate  (cytosol)
   Genes: WP_012995206.1 or WP_012995856.1

22. CDP-diacylglycerol synthetase (n-C16:0), EC 2.7.7.41
   CTP + H+ + 1,2-dihexadecanoyl-sn-glycerol 3-phosphate => CDP-1,2-dihexadecanoylglycerol + Diphosphate  (cytosol)
   Genes: WP_012995243.1

23. Phosphatidylglycerol synthase (n-C16:0), EC 2.7.8.5
   CDP-1,2-dihexadecanoylglycerol + Glycerol 3-phosphate => CMP + H+ + Phosphatidylglycerophosphate (dihexadecanoyl, n-C16:0)  (cytosol)
   Genes: WP_012995228.1

24. Phosphatidylglycerol phosphate phosphatase (n-C16:0), EC 3.1.3.27
   H2O + Phosphatidylglycerophosphate (dihexadecanoyl, n-C16:0) => Phosphatidylglycerol (dihexadecanoyl, n-C16:0) + Phosphate  (cytosol)

25. Acylphosphatase (C16:0)
   H2O + Hexadecanoyl-phosphate (n-C16:0) => 2 H+ + Hexadecanoate (n-C16:0) + Phosphate  (cytosol)
   Genes: WP_012995540.1

26. 2-acyl-glycerophospho-ethanolamine acyltransferase (n-C16:0), EC 2.3.1.40
   2-Acyl-sn-glycero-3-phosphoethanolamine (n-C16:0) + ATP + Hexadecanoate (n-C16:0) => AMP + Phosphatidylethanolamine (dihexadecanoyl, n-C16:0) + Diphosphate  (cytosol)

27. Acyl-(acyl carrier protein):phosphate acyltransferase (C16:1)
   H+ + Cis-hexadec-9-enoyl-[acyl-carrier protein] (n-C16:1) + Phosphate => Acyl carrier protein + Hexadecanoyl-phosphate (n-C16:1)  (cytosol)
   Genes: WP_012995334.1

28. Acyl-phosphate:glycerol-3-phosphate acyltransferase (C16:1)
   Glycerol 3-phosphate + Hexadecanoyl-phosphate (n-C16:1) => 1-hexadec-9-enoyl-sn-glycerol 3-phosphate + H+ + Phosphate  (cytosol)
   Genes: WP_012995447.1 or WP_012995570.1

29. 1-hexadec-7-enoyl-sn-glycerol 3-phosphate O-acyltransferase (n-C16:1), EC 2.3.1.51
   1-hexadec-9-enoyl-sn-glycerol 3-phosphate + Cis-hexadec-9-enoyl-[acyl-carrier protein] (n-C16:1) => Acyl carrier protein + 1,2-dihexadec-9-enoyl-sn-glycerol 3-phosphate  (cytosol)
   Genes: WP_012995206.1 or WP_012995856.1

30. CDP-diacylglycerol synthetase (n-C16:1), EC 2.7.7.41
   CTP + H+ + 1,2-dihexadec-9-enoyl-sn-glycerol 3-phosphate => CDP-1,2-dihexadec-9-enoylglycerol + Diphosphate  (cytosol)
   Genes: WP_012995243.1

31. Phosphatidylglycerol synthase (n-C16:1), EC 2.7.8.5
   CDP-1,2-dihexadec-9-enoylglycerol + Glycerol 3-phosphate => CMP + H+ + Phosphatidylglycerophosphate (dihexadec-9-enoyl, n-C16:1)  (cytosol)
   Genes: WP_012995228.1

32. Phosphatidylglycerol phosphate phosphatase (n-C16:1), EC 3.1.3.27
   H2O + Phosphatidylglycerophosphate (dihexadec-9-enoyl, n-C16:1) => Phosphatidylglycerol (dihexadec-9-enoyl, n-C16:1) + Phosphate  (cytosol)

33. Acylphosphatase (C16:1)
   H2O + Hexadecanoyl-phosphate (n-C16:1) => 2 H+ + Hexadecenoate (n-C16:1) + Phosphate  (cytosol)
   Genes: WP_012995540.1

34. Acyl-(acyl carrier protein):phosphate acyltransferase (C18:0)
   H+ + Octadecanoyl-ACP (n-C18:0ACP) + Phosphate => Acyl carrier protein + Octadecanoyl-phosphate (n-C18:0)  (cytosol)
   Genes: WP_012995334.1

35. Acylphosphatase (C18:0)
   H2O + Octadecanoyl-phosphate (n-C18:0) => 2 H+ + Octadecanoate (n-C18:0) + Phosphate  (cytosol)
   Genes: WP_012995540.1

36. 2-acyl-glycerophospho-ethanolamine acyltransferase (n-C18:0), EC 2.3.1.40
   2-Acyl-sn-glycero-3-phosphoethanolamine (n-C18:0) + ATP + Octadecanoate (n-C18:0) => AMP + Phosphatidylethanolamine (dioctadecanoyl, n-C18:0) + Diphosphate  (cytosol)

37. Acyl-(acyl carrier protein):phosphate acyltransferase (C18:1)
   H+ + Cis-octadec-11-enoyl-[acyl-carrier protein] (n-C18:1) + Phosphate => Acyl carrier protein + Octadecanoyl-phosphate (n-C18:1)  (cytosol)
   Genes: WP_012995334.1

38. Acyl-phosphate:glycerol-3-phosphate acyltransferase (C18:1)
   Glycerol 3-phosphate + Octadecanoyl-phosphate (n-C18:1) => 1-octadec-11-enoyl-sn-glycerol 3-phosphate + H+ + Phosphate  (cytosol)
   Genes: WP_012995447.1 or WP_012995570.1

39. 1-octadec-7-enoyl-sn-glycerol 3-phosphate O-acyltransferase (n-C18:1), EC 2.3.1.51
   1-octadec-11-enoyl-sn-glycerol 3-phosphate + Cis-octadec-11-enoyl-[acyl-carrier protein] (n-C18:1) => Acyl carrier protein + 1,2-dioctadec-11-enoyl-sn-glycerol 3-phosphate  (cytosol)
   Genes: WP_012995206.1 or WP_012995856.1

40. CDP-diacylglycerol synthetase (n-C18:1), EC 2.7.7.41
   CTP + H+ + 1,2-dioctadec-11-enoyl-sn-glycerol 3-phosphate => CDP-1,2-dioctadec-11-enoylglycerol + Diphosphate  (cytosol)
   Genes: WP_012995243.1

41. Phosphatidylglycerol synthase (n-C18:1), EC 2.7.8.5
   CDP-1,2-dioctadec-11-enoylglycerol + Glycerol 3-phosphate => CMP + H+ + Phosphatidylglycerophosphate (dioctadec-11-enoyl, n-C18:1)  (cytosol)
   Genes: WP_012995228.1

42. Phosphatidylglycerol phosphate phosphatase (n-C18:1), EC 3.1.3.27
   H2O + Phosphatidylglycerophosphate (dioctadec-11-enoyl, n-C18:1) => Phosphatidylglycerol (dioctadec-11-enoyl, n-C18:1) + Phosphate  (cytosol)

43. Acylphosphatase (C18:1)
   H2O + Octadecanoyl-phosphate (n-C18:1) => 2 H+ + Octadecenoate (n-C18:1) + Phosphate  (cytosol)
   Genes: WP_012995540.1

44. Diacylglycerol kinase (n-C12:0)
   1,2-Diacyl-sn-glycerol (didodecanoyl, n-C12:0) + ATP => ADP + H+ + 1,2-didodecanoyl-sn-glycerol 3-phosphate  (cytosol)
   Genes: WP_012995002.1

45. Diacylglycerol kinase (n-C14:0)
   1,2-Diacyl-sn-glycerol (ditetradecanoyl, n-C14:0) + ATP => ADP + H+ + 1,2-ditetradecanoyl-sn-glycerol 3-phosphate  (cytosol)
   Genes: WP_012995002.1

46. Diacylglycerol kinase (n-C16:0), EC 2.7.1.107
   1,2-Diacyl-sn-glycerol (dihexadecanoyl, n-C16:0) + ATP => ADP + H+ + 1,2-dihexadecanoyl-sn-glycerol 3-phosphate  (cytosol)
   Genes: WP_012995002.1

47. Diacylglycerol kinase (n-C16:1)
   1,2-Diacyl-sn-glycerol (dihexadec-9-enoyl, n-C16:1) + ATP => ADP + H+ + 1,2-dihexadec-9-enoyl-sn-glycerol 3-phosphate  (cytosol)
   Genes: WP_012995002.1

48. Diacylglycerol kinase (n-C18:0)
   1,2-Diacyl-sn-glycerol (dioctadecanoyl, n-C18:0) + ATP => ADP + H+ + 1,2-dioctadecanoyl-sn-glycerol 3-phosphate  (cytosol)
   Genes: WP_012995002.1

49. CDP-diacylglycerol synthetase (n-C18:0), EC 2.7.7.41
   CTP + H+ + 1,2-dioctadecanoyl-sn-glycerol 3-phosphate => CDP-1,2-dioctadecanoylglycerol + Diphosphate  (cytosol)
   Genes: WP_012995243.1

50. Phosphatidylglycerol synthase (n-C18:0), EC 2.7.8.5
   CDP-1,2-dioctadecanoylglycerol + Glycerol 3-phosphate => CMP + H+ + Phosphatidylglycerophosphate (dioctadecanoyl, n-C18:0)  (cytosol)
   Genes: WP_012995228.1

51. Phosphatidylglycerol phosphate phosphatase (n-C18:0), EC 3.1.3.27
   H2O + Phosphatidylglycerophosphate (dioctadecanoyl, n-C18:0) => Phosphatidylglycerol (dioctadecanoyl, n-C18:0) + Phosphate  (cytosol)

52. Diacylglycerol kinase (n-C18:1)
   1,2-Diacyl-sn-glycerol (dioctadec-11-enoyl, n-C18:1) + ATP => ADP + H+ + 1,2-dioctadec-11-enoyl-sn-glycerol 3-phosphate  (cytosol)
   Genes: WP_012995002.1

53. Lysophospholipase L2 (2-acylglycerophosphotidate, n-C16:0), EC 3.1.1.5
   2-hexadecanoyl-sn-glycerol 3-phosphate + H2O => Glycerol 3-phosphate + 2 H+ + Hexadecanoate (n-C16:0)  (cytosol)

54. Glycerol-3-phosphate acyltransferase (C12:0), EC 2.3.1.15
   Dodecanoyl-ACP (n-C12:0ACP) + Glycerol 3-phosphate => 1-dodecanoyl-sn-glycerol 3-phosphate + Acyl carrier protein  (cytosol)
   Genes: WP_012995334.1

55. Glycerol-3-phosphate acyltransferase (C14:0), EC 2.3.1.15
   Glycerol 3-phosphate + Myristoyl-ACP (n-C14:0ACP) => 1-tetradecanoyl-sn-glycerol 3-phosphate + Acyl carrier protein  (cytosol)
   Genes: WP_012995334.1

56. Glycerol-3-phosphate acyltransferase (C16:0), EC 2.3.1.15
   Glycerol 3-phosphate + Palmitoyl-ACP (n-C16:0ACP) => 1-hexadecanoyl-sn-glycerol 3-phosphate + Acyl carrier protein  (cytosol)
   Genes: WP_012995334.1

57. Glycerol-3-phosphate acyltransferase (C16:1), EC 2.3.1.15
   Glycerol 3-phosphate + Cis-hexadec-9-enoyl-[acyl-carrier protein] (n-C16:1) => 1-hexadec-9-enoyl-sn-glycerol 3-phosphate + Acyl carrier protein  (cytosol)
   Genes: WP_012995334.1

58. Glycerol-3-phosphate acyltransferase (C18:0), EC 2.3.1.15
   Glycerol 3-phosphate + Octadecanoyl-ACP (n-C18:0ACP) => 1-octadecanoyl-sn-glycerol 3-phosphate + Acyl carrier protein  (cytosol)
   Genes: WP_012995334.1

59. 1-octadecanoyl-sn-glycerol 3-phosphate O-acyltransferase (n-C18:0), EC 2.3.1.51
   1-octadecanoyl-sn-glycerol 3-phosphate + Octadecanoyl-ACP (n-C18:0ACP) => Acyl carrier protein + 1,2-dioctadecanoyl-sn-glycerol 3-phosphate  (cytosol)
   Genes: WP_012995206.1 or WP_012995856.1

60. Glycerol-3-phosphate acyltransferase (C18:1), EC 2.3.1.15
   Glycerol 3-phosphate + Cis-octadec-11-enoyl-[acyl-carrier protein] (n-C18:1) => 1-octadec-11-enoyl-sn-glycerol 3-phosphate + Acyl carrier protein  (cytosol)
   Genes: WP_012995334.1

61. Glycerol-3-phosphate dehydrogenase (NAD), EC 1.1.1.94
   Glycerol 3-phosphate + NAD+ <=> Dihydroxyacetone phosphate + H+ + NADH  (cytosol)
   Genes: WP_012995446.1 or WP_012995762.1

62. Lysophospholipase L2 (2-acylglycerophosphotidate, n-C16:1)
   2-hexadec-9-enoyl-sn-glycerol 3-phosphate + H2O => Glycerol 3-phosphate + 2 H+ + Hexadecenoate (n-C16:1)  (cytosol)

63. Phosphatidate phosphatase (periplasmic, n-C14:0)
   H2O + 1,2-ditetradecanoyl-sn-glycerol 3-phosphate => 1,2-Diacyl-sn-glycerol (ditetradecanoyl, n-C14:0) + Phosphate  (periplasm)

64. Phosphatidate phosphatase (periplasmic, n-C18:0)
   H2O + 1,2-dioctadecanoyl-sn-glycerol 3-phosphate => 1,2-Diacyl-sn-glycerol (dioctadecanoyl, n-C18:0) + Phosphate  (periplasm)

65. Phosphatidate phosphatase (periplasmic, n-C18:1)
   H2O + 1,2-dioctadec-11-enoyl-sn-glycerol 3-phosphate => 1,2-Diacyl-sn-glycerol (dioctadec-11-enoyl, n-C18:1) + Phosphate  (periplasm)

66. Phosphatidylglycerol phosphate phosphatase (periplasm, n-C14:0), EC 3.1.3.27
   H2O + Phosphatidylglycerophosphate (didodecanoyl, n-C12:0) => Phosphatidylglycerol (didodecanoyl, n-C12:0) + Phosphate  (periplasm)

67. Cardiolipin synthase (periplasmic, n-C12:0)
   2 Phosphatidylglycerol (didodecanoyl, n-C12:0) <=> Cardiolipin (tetradodecanoyl, n-C12:0) + Glycerol  (periplasm)

68. Cardiolipin hydrolase (periplasm, n-C12:0)
   Cardiolipin (tetradodecanoyl, n-C12:0) + H2O => H+ + 1,2-didodecanoyl-sn-glycerol 3-phosphate + Phosphatidylglycerol (didodecanoyl, n-C12:0)  (periplasm)

69. Phosphatidate phosphatase (periplasmic, n-C12:0)
   H2O + 1,2-didodecanoyl-sn-glycerol 3-phosphate => 1,2-Diacyl-sn-glycerol (didodecanoyl, n-C12:0) + Phosphate  (periplasm)

70. Phospholipase A2 (phosphatidylglycerol, n-C12:0) (periplasm)
   H2O + Phosphatidylglycerol (didodecanoyl, n-C12:0) => 1-Acyl-sn-glycero-3-phosphoglycerol (n-C12:0) + Dodecanoate (n-C12:0) + H+  (periplasm)

71. Lysophospholipase L1 (2-acylglycerophosphoglycerol, n-C12:0) (periplasm)
   1-Acyl-sn-glycero-3-phosphoglycerol (n-C12:0) + H2O => Dodecanoate (n-C12:0) + Glycerophosphoglycerol + H+  (periplasm)

72. Cardiolipin synthase (periplasmic, n-C16:0)
   2 Phosphatidylglycerol (dihexadecanoyl, n-C16:0) <=> Cardiolipin (tetrahexadecanoyl, n-C16:0) + Glycerol  (periplasm)

73. Cardiolipin hydrolase (periplasm, n-C16:0)
   Cardiolipin (tetrahexadecanoyl, n-C16:0) + H2O => H+ + 1,2-dihexadecanoyl-sn-glycerol 3-phosphate + Phosphatidylglycerol (dihexadecanoyl, n-C16:0)  (periplasm)

74. Phosphatidate phosphatase (periplasmic, n-C16:0), EC 3.1.3.4
   H2O + 1,2-dihexadecanoyl-sn-glycerol 3-phosphate => 1,2-Diacyl-sn-glycerol (dihexadecanoyl, n-C16:0) + Phosphate  (periplasm)

75. Phospholipase A1 (phosphatidate, n-C16:0) (periplasm), EC 3.1.1.32
   H2O + 1,2-dihexadecanoyl-sn-glycerol 3-phosphate => 2-hexadecanoyl-sn-glycerol 3-phosphate + Hexadecanoate (n-C16:0)  (periplasm)

76. Cardiolipin synthase (periplasmic, n-C16:1)
   2 Phosphatidylglycerol (dihexadec-9-enoyl, n-C16:1) <=> Cardiolipin (tetrahexadec-9-enoyl, n-C16:1) + Glycerol  (periplasm)

77. Cardiolipin hydrolase (periplasm, n-C16:1)
   Cardiolipin (tetrahexadec-9-enoyl, n-C16:1) + H2O => H+ + 1,2-dihexadec-9-enoyl-sn-glycerol 3-phosphate + Phosphatidylglycerol (dihexadec-9-enoyl, n-C16:1)  (periplasm)

78. Phosphatidate phosphatase (periplasmic, n-C16:1)
   H2O + 1,2-dihexadec-9-enoyl-sn-glycerol 3-phosphate => 1,2-Diacyl-sn-glycerol (dihexadec-9-enoyl, n-C16:1) + Phosphate  (periplasm)

79. Phospholipase A1 (phosphatidate, n-C16:1) (periplasm)
   H2O + 1,2-dihexadec-9-enoyl-sn-glycerol 3-phosphate => 2-hexadec-9-enoyl-sn-glycerol 3-phosphate + Hexadecenoate (n-C16:1)  (periplasm)

80. Phosphatidylglycerol phosphate phosphatase (periplasm, n-C16:0), EC 3.1.3.27
   H2O + Phosphatidylglycerophosphate (dihexadecanoyl, n-C16:0) => Phosphatidylglycerol (dihexadecanoyl, n-C16:0) + Phosphate  (periplasm)

81. Phosphatidylglycerol phosphate phosphatase (periplasm, n-C16:1), EC 3.1.3.27
   H2O + Phosphatidylglycerophosphate (dihexadec-9-enoyl, n-C16:1) => Phosphatidylglycerol (dihexadec-9-enoyl, n-C16:1) + Phosphate  (periplasm)

82. Phospholipase A1 (phosphatidylethanolamine, n-C12:0) (periplasm)
   H2O + Phosphatidylethanolamine (didodecanoyl, n-C12:0) => 2-Acyl-sn-glycero-3-phosphoethanolamine (n-C12:0) + Dodecanoate (n-C12:0) + H+  (periplasm)

83. Phospholipase A1 (phosphatidylethanolamine, n-C14:0) (periplasm)
   H2O + Phosphatidylethanolamine (ditetradecanoyl, n-C14:0) => 2-Acyl-sn-glycero-3-phosphoethanolamine (n-C14:0) + H+ + Tetradecanoate (n-C14:0)  (periplasm)

84. Phospholipase A1 (phosphatidylethanolamine, n-C14:1) (periplasm)
   H2O + Phosphatidylethanolamine (ditetradec-7-enoyl, n-C14:1) => 2-Acyl-sn-glycero-3-phosphoethanolamine (n-C14:1) + H+ + Tetradecenoate (n-C14:1)  (periplasm)

85. Phospholipase A1 (phosphatidylethanolamine, n-C16:0) (periplasm), EC 3.1.1.32
   H2O + Phosphatidylethanolamine (dihexadecanoyl, n-C16:0) => 2-Acyl-sn-glycero-3-phosphoethanolamine (n-C16:0) + H+ + Hexadecanoate (n-C16:0)  (periplasm)

86. Phospholipase A1 (phosphatidylethanolamine, n-C18:0) (periplasm), EC 3.1.1.32
   H2O + Phosphatidylethanolamine (dioctadecanoyl, n-C18:0) => 2-Acyl-sn-glycero-3-phosphoethanolamine (n-C18:0) + H+ + Octadecanoate (n-C18:0)  (periplasm)

87. Phospholipase A2 (phosphatidylglycerol, n-C14:0) (periplasm)
   H2O + Phosphatidylglycerol (ditetradecanoyl, n-C14:0) => 1-Acyl-sn-glycero-3-phosphoglycerol (n-C14:0) + H+ + Tetradecanoate (n-C14:0)  (periplasm)

88. Lysophospholipase L1 (2-acylglycerophosphoglycerol, n-C14:0) (periplasm)
   1-Acyl-sn-glycero-3-phosphoglycerol (n-C14:0) + H2O => Glycerophosphoglycerol + H+ + Tetradecanoate (n-C14:0)  (periplasm)

89. Phospholipase A2 (phosphatidylglycerol, n-C18:0) (periplasm)
   H2O + Phosphatidylglycerol (dioctadecanoyl, n-C18:0) => 1-Acyl-sn-glycero-3-phosphoglycerol (n-C18:0) + H+ + Octadecanoate (n-C18:0)  (periplasm)

90. Lysophospholipase L1 (2-acylglycerophosphoglycerol, n-C18:0) (periplasm)
   1-Acyl-sn-glycero-3-phosphoglycerol (n-C18:0) + H2O => Glycerophosphoglycerol + H+ + Octadecanoate (n-C18:0)  (periplasm)

91. Phospholipase A2 (phosphatidylglycerol, n-C18:1) (periplasm)
   H2O + Phosphatidylglycerol (dioctadec-11-enoyl, n-C18:1) => 1-Acyl-sn-glycero-3-phosphoglycerol (n-C18:1) + H+ + Octadecenoate (n-C18:1)  (periplasm)

92. Lysophospholipase L1 (2-acylglycerophosphoglycerol, n-C18:1) (periplasm)
   1-Acyl-sn-glycero-3-phosphoglycerol (n-C18:1) + H2O => Glycerophosphoglycerol + H+ + Octadecenoate (n-C18:1)  (periplasm)

Genes: WP_012995334.1, WP_012995856.1, WP_012995206.1, WP_012995447.1, WP_012995570.1, WP_012995540.1, WP_012995002.1, WP_012995243.1, WP_012995446.1, WP_012995762.1, WP_012995228.1